Lipid IV(A) biosynthesis in Pontibacter oryzae

Class: Glycolipid biosynthesis. Proteins placed by automatic annotation (unreviewed entries).

Sub-pathway: lipid IV(A) from (3R)-3-hydroxytetradecanoyl-[acyl-carrier-protein] and UDP-N-acetyl-alpha-D-glucosamine
Step 2 of 6: UDP-3-O-acyl-N-acetylglucosamine deacetylase (EC 3.5.1.108); 3-hydroxyacyl-[acyl-carrier-protein] dehydratase (EC 4.2.1.59). Genes: fabZ (D1627_02780, A0A399SIR4)
  a UDP-3-O-[(3R)-3-hydroxyacyl]-N-acetyl-alpha-D-glucosamine + H2O = a UDP-3-O-[(3R)-3-hydroxyacyl]-alpha-D-glucosamine + acetate [RHEA:67816]
  a (3R)-hydroxyacyl-[ACP] = a (2E)-enoyl-[ACP] + H2O [RHEA:13097]
Step 6 of 6: tetraacyldisaccharide 4'-kinase (EC 2.7.1.130). Genes: lpxK (D1627_06085, A0A399SIA2)
  a lipid A disaccharide + ATP = a lipid IVA + ADP + H(+) [RHEA:67840]
